EMBL GEMs Liberibacter crescens BT 1: Lipopolysaccharide Biosynthesis / Recycling
Organism: Liberibacter crescens BT 1
16 reactions and 12 genes.
The model file names no subsystems; reactions are grouped by the subsystem or pathway that their identifiers have in BiGG, VMH, KEGG or MetaCyc, so a group may be only a fragment of its pathway.

1. 3-deoxy -D-manno-octulosonic -acid 8-phosphate synthase, EC 2.5.1.55
   D-Arabinose 5-phosphate + H2O + Phosphoenolpyruvate → 3-Deoxy-D-manno-octulosonate 8-phosphate + Phosphate  (cytosol)
   Genes: WP_015273515.1

2. 3-deoxy-manno-octulosonate-8-phosphatase, EC 3.1.3.45
   H2O + 3-Deoxy-D-manno-octulosonate 8-phosphate → 3-Deoxy-D-manno-2-octulosonate + Phosphate  (cytosol)

3. 3-deoxy-manno-octulosonate cytidylyltransferase, EC 2.7.7.38
   CTP + 3-Deoxy-D-manno-2-octulosonate → CMP-3-deoxy-D-manno-octulosonate + Diphosphate  (cytosol)
   Genes: WP_015272475.1

4. 3-deoxy-D-manno-octulosonic acid transferase, EC 2.4.99.12
   CMP-3-deoxy-D-manno-octulosonate + 2,3,2'3'-Tetrakis(beta-hydroxymyristoyl)-D-glucosaminyl-1,6-beta-D-glucosamine 1,4'-bisphosphate → CMP + H+ + KDO-lipid IV(A)  (cytosol)
   Genes: WP_041770933.1

5. 3-deoxy-D-manno-octulosonic acid transferase, EC 2.4.99.13
   CMP-3-deoxy-D-manno-octulosonate + KDO-lipid IV(A) → CMP + H+ + KDO(2)-lipid IV(A)  (cytosol)
   Genes: WP_041770933.1

6. Endotoxin Synthesis (lauroyl transferase), EC 2.3.1.241
   Dodecanoyl-ACP (n-C12:0ACP) + KDO(2)-lipid IV(A) → Acyl carrier protein + KDO(2)-lipid IV(A) with laurate  (cytosol)
   Genes: WP_015273388.1

7. UDP-N-acetylglucosamine acyltransferase, EC 2.3.1.129
   (R)-3-Hydroxytetradecanoyl-[acyl-carrier protein] + UDP-N-acetyl-D-glucosamine ⇌ Acyl carrier protein + UDP-3-O-(3-hydroxytetradecanoyl)-N-acetylglucosamine  (cytosol)
   Genes: WP_015272470.1 or (WP_015272470.1 and WP_015273428.1)

8. UDP-3-O-acetylglucosamine deacetylase, EC 3.5.1.108
   H2O + UDP-3-O-(3-hydroxytetradecanoyl)-N-acetylglucosamine → Acetate + UDP-3-O-(3-hydroxytetradecanoyl)-D-glucosamine  (cytosol)
   Genes: WP_015273017.1

9. UDP-3-O-(3-hydroxymyristoyl)glucosamine acyltransferase, EC 2.3.1.191
   (R)-3-Hydroxytetradecanoyl-[acyl-carrier protein] + UDP-3-O-(3-hydroxytetradecanoyl)-D-glucosamine → Acyl carrier protein + H+ + UDP-2,3-bis(3-hydroxytetradecanoyl)glucosamine  (cytosol)
   Genes: WP_041770845.1

10. Lipid A disaccaride synthase, EC 2.4.1.182
   2,3-Bis(3-hydroxytetradecanoyl)-beta-D-glucosaminyl 1-phosphate + UDP-2,3-bis(3-hydroxytetradecanoyl)glucosamine → H+ + Lipid A Disaccharide + UDP  (cytosol)
   Genes: WP_015272472.1

11. Tetraacyldisaccharide 4'kinase, EC 2.7.1.130
   ATP + Lipid A Disaccharide → ADP + H+ + 2,3,2'3'-Tetrakis(beta-hydroxymyristoyl)-D-glucosaminyl-1,6-beta-D-glucosamine 1,4'-bisphosphate  (cytosol)
   Genes: WP_015272655.1

12. UDP-sugar hydrolase, EC 3.6.1.54
   H2O + UDP-2,3-bis(3-hydroxytetradecanoyl)glucosamine → 2 H+ + 2,3-Bis(3-hydroxytetradecanoyl)-beta-D-glucosaminyl 1-phosphate + UMP  (cytosol)

13. Endotoxin Synthesis (myristoyl transferase), EC 2.3.1.243
   KDO(2)-lipid IV(A) with laurate + Myristoyl-ACP (n-C14:0ACP) → Acyl carrier protein + KDO(2)-lipid (A)  (cytosol)

14. Lipid A transport via ABC system (periplasm)
   ATP [cytosol] + H2O [cytosol] + KDO(2)-lipid (A) [cytosol] → ADP [cytosol] + H+ [cytosol] + Phosphate [cytosol] + KDO(2)-lipid (A) [periplasm]
   Genes: WP_015273420.1 or WP_081583188.1

15. Phosphoethanolamine transferase (c-C16:1)
   KDO(2)-lipid (A) + Phosphatidylethanolamine (dihexadec-9enoyl, n-C16:1) → 1,2-Diacyl-sn-glycerol (dihexadec-9-enoyl, n-C16:1) + Phosphoethanolamine KDO(2)-lipid (A)  (periplasm)

16. Phosphoethanolamine lipid A transport via vector (periplasm to extracellular)
   Phosphoethanolamine KDO(2)-lipid (A) [periplasm] → Phosphoethanolamine KDO(2)-lipid (A) [extracellular space]